Glycolysis in Desulfosalsimonas propionicica

Class: Carbohydrate degradation. Proteins placed by automatic annotation (unreviewed entries).

Sub-pathway: D-glyceraldehyde 3-phosphate and glycerone phosphate from D-glucose
Step 2 of 4: glucose-6-phosphate isomerase (EC 5.3.1.9). Genes: pgi (HNR65_003096, A0A7W0HM66)
  alpha-D-glucose 6-phosphate = beta-D-fructose 6-phosphate [RHEA:11816]
Step 3 of 4: diphosphate--fructose-6-phosphate 1-phosphotransferase (EC 2.7.1.90). Genes: HNR65_000088 (A0A7W0C611)
  beta-D-fructose 6-phosphate + diphosphate = beta-D-fructose 1,6-bisphosphate + phosphate + H(+) [RHEA:13613]
Step 3 of 4: 6-phosphofructokinase (EC 2.7.1.11); diphosphate--fructose-6-phosphate 1-phosphotransferase (EC 2.7.1.90). Genes: pfkA (HNR65_002668, A0A7W0CAT2)
  beta-D-fructose 6-phosphate + ATP = beta-D-fructose 1,6-bisphosphate + ADP + H(+) [RHEA:16109]
  beta-D-fructose 6-phosphate + diphosphate = beta-D-fructose 1,6-bisphosphate + phosphate + H(+) [RHEA:13613]

Sub-pathway: D-glyceraldehyde 3-phosphate from glycerone phosphate
Step 1 of 1: triose-phosphate isomerase (EC 5.3.1.1). Genes: tpiA (HNR65_000719, A0A7W0HJU4)
  D-glyceraldehyde 3-phosphate = dihydroxyacetone phosphate [RHEA:18585]

Sub-pathway: pyruvate from D-glyceraldehyde 3-phosphate
Step 2 of 5: phosphoglycerate kinase (EC 2.7.2.3). Genes: pgk (HNR65_002844, A0A7W0CB98)
  (2R)-3-phosphoglycerate + ATP = (2R)-3-phospho-glyceroyl phosphate + ADP [RHEA:14801]
Step 3 of 5: phosphoglycerate mutase (2,3-diphosphoglycerate-dependent) (EC 5.4.2.11); phosphoglycerate mutase (2,3-diphosphoglycerate-independent) (EC 5.4.2.12). Genes: gpmI (HNR65_000291, A0A7W0C6B8)
  (2R)-2-phosphoglycerate = (2R)-3-phosphoglycerate [RHEA:15901]
Step 4 of 5: phosphopyruvate hydratase (EC 4.2.1.11). Genes: eno (HNR65_002724, A0A7W0HLI9)
  (2R)-2-phosphoglycerate = phosphoenolpyruvate + H2O [RHEA:10164]
Step 5 of 5: pyruvate kinase (EC 2.7.1.40). Genes: HNR65_003306 (A0A7W0HM35)
  pyruvate + ATP = phosphoenolpyruvate + ADP + H(+) [RHEA:18157]
